Organism: Drosophila mojavensis. Proteins placed by automatic annotation (unreviewed entries).

Sub-pathway: IMP from AMP
Step 1 of 1: AMP deaminase (EC 3.5.4.6). Genes: Dmoj\GI21752 (Dmoj_GI21752, B4L5L9)
  AMP + H2O + H(+) = IMP + NH4(+) [RHEA:14777]

Pathway: IMP biosynthesis via salvage pathway (purine metabolism) in Drosophila mojavensis.
